Organism: Homo sapiens

Components:
- TPH1 (Tryptophan 5-hydroxylase 1, UniProt P17752)
- TPH2 (Tryptophan 5-hydroxylase 2, UniProt Q8IWU9)

hu.MAP: huMAP3_00840.1
Evidence: machine learning method evidence used in automatic assertion (ECO:0008004)

Complex: Predicted complex TPH1-TPH2
Complex Portal accession: CPX-14074